Pathway: O-Antigen nucleotide sugar biosynthesis - Capilliphycus salinus
KEGG pathway csau00541
Organism: Capilliphycus salinus (Prokaryotes > Bacteria > Cyanobacteriota > Capilliphycus)
Derived from the reference map by orthology, which does not show that the pathway is active here.
Only part of this genome's gene assignments is listed here.
Class: Metabolism > Glycan biosynthesis and metabolism

## dTDP-L-Rha biosynthesis, Glc-1P => dTDP-L-Rha (module M00793, complete in this genome)
Step 1: D-Glucose 1-phosphate => dTDP-glucose. Reaction R02328.
Step 2: dTDP-glucose => dTDP-4-oxo-6-deoxy-D-glucose. dTDP-glucose <=> dTDP-4-oxo-6-deoxy-D-glucose + H2O (R06513, EC 4.2.1.46). Catalysed by dTDP-glucose 4,6-dehydratase: rfbB (ACL6C3_07655).
Step 3: dTDP-4-oxo-6-deoxy-D-glucose <=> dTDP-4-dehydro-beta-L-rhamnose (R06514, EC 5.1.3.13). Catalysed by dTDP-4-dehydrorhamnose 3,5-epimerase: rfbC (ACL6C3_04960).
Step 4: dTDP-4-dehydro-beta-L-rhamnose => dTDP-L-rhamnose. Reaction R02777.

## Further reactions
- D-glycero-beta-D-manno-Heptose 1-phosphate => ADP-D-glycero-beta-D-manno-heptose. ATP + D-glycero-beta-D-manno-Heptose 1-phosphate <=> Diphosphate + ADP-D-glycero-beta-D-manno-heptose (R05644, EC 2.7.7.70). Catalysed by D-glycero-beta-D-manno-heptose 1-phosphate adenylyltransferase: ACL6C3_16030.
- D-Glucose 1-phosphate <=> CDP-glucose. CTP + D-Glucose 1-phosphate <=> Diphosphate + CDP-glucose (R00956, EC 2.7.7.33). Catalysed by glucose-1-phosphate cytidylyltransferase: rfbF (ACL6C3_04185).
- UDP-N-acetyl-alpha-D-glucosamine <=> UDP-N-acetyl-D-mannosamine (R00420, EC 5.1.3.14). Catalysed by UDP-N-acetylglucosamine 2-epimerase (non-hydrolysing): wecB (ACL6C3_19300).
- N-Acetyl-alpha-D-glucosamine 1-phosphate => UDP-N-acetyl-alpha-D-glucosamine. UTP + N-Acetyl-alpha-D-glucosamine 1-phosphate <=> Diphosphate + UDP-N-acetyl-alpha-D-glucosamine (R00416, EC 2.7.7.23). Catalysed by bifunctional UDP-N-acetylglucosamine pyrophosphorylase / glucosamine-1-phosphate N-acetyltransferase: glmU (ACL6C3_10485).

## Modules complete in this genome
- dTDP-L-Rha biosynthesis, Glc-1P => dTDP-L-Rha (M00793)
